Fatty acid biosynthesis in Giesbergeria anulus

Class: Lipid metabolism. Proteins placed by automatic annotation (unreviewed entries).

Member: enoyl-[acyl-carrier-protein] reductase (NADH) (EC 1.3.1.9). Genes: SAMN02982919_00363 (A0A1H9ES46), SAMN02982919_01246 (A0A1H9IXI1)
  a 2,3-saturated acyl-[ACP] + NAD(+) = a (2E)-enoyl-[ACP] + NADH + H(+) [RHEA:10240]
Member: beta-ketoacyl-[acyl-carrier-protein] synthase III (EC 2.3.1.180). Genes: fabH (SAMN02982919_01007, A0A1H9I3Q0)
  malonyl-[ACP] + acetyl-CoA + H(+) = 3-oxobutanoyl-[ACP] + CO2 + CoA [RHEA:12080]
Member: 3-hydroxyacyl-[acyl-carrier-protein] dehydratase (EC 4.2.1.59). Genes: SAMN02982919_02727 (A0A1H9QS07)
  a (3R)-hydroxyacyl-[ACP] = a (2E)-enoyl-[ACP] + H2O [RHEA:13097]
Member: 3-oxoacyl-[acyl-carrier-protein] reductase (EC 1.1.1.100). Genes: SAMN02982919_01009 (A0A1H9I477)
  a (3R)-hydroxyacyl-[ACP] + NADP(+) = a 3-oxoacyl-[ACP] + NADPH + H(+) [RHEA:17397]
Member: beta-ketoacyl-[acyl-carrier-protein] synthase I (EC 2.3.1.41); beta-ketoacyl-[acyl-carrier-protein] synthase II (EC 2.3.1.179). Genes: SAMN02982919_01011 (A0A1H9I3Q6)
  a fatty acyl-[ACP] + malonyl-[ACP] + H(+) = a 3-oxoacyl-[ACP] + holo-[ACP] + CO2 [RHEA:22836]
  (9Z)-hexadecenoyl-[ACP] + malonyl-[ACP] + H(+) = 3-oxo-(11Z)-octadecenoyl-[ACP] + holo-[ACP] + CO2 [RHEA:55040]
Other members. Genes: acpP (SAMN02982919_01010, A0A1H9I3V2), SAMN02982919_01728 (A0A1H9LCT4)
